creatinine degradation I in Paragemmobacter aquarius
Subsystem of Gemmobacter-aquarius (paromita98/RECONSTRUCTION-OF-GENOME-SCALE-METABOLIC-MODEL), a genome-scale metabolic model of Paragemmobacter aquarius. It holds 3 reactions and 4 genes.

1. Creatinine amidohydrolase (rxn01374_c0), EC 3.5.2.10
   H2O + Creatinine <=> Creatine  (cytosol)
   Genes: NZ_CP028918_1_128412_129173

2. Creatine amidinohydrolase (rxn01142_c0), EC 3.5.3.3
   H2O + Creatine => Urea + Sarcosine  (cytosol)
   Genes: NZ_CP028918_1_122980_121757 or NZ_CP028918_1_130462_129290 or NZ_CP028918_1_866287_867486

3. Sarcosine:oxygen oxidoreductase (demethylating) (rxn00433_c0), EC 1.5.3.1
   H2O + O2 + Sarcosine => H2O2 + Glycine + Formaldehyde  (cytosol)